Peptidyl-diphthamide biosynthesis in candidate division MSBL1 archaeon SCGC-AAA259E19

Class: Protein modification. Proteins placed by automatic annotation (unreviewed entries).

Member: diphthine synthase (EC 2.1.1.98). Genes: dphB (AKJ65_03070, A0A133UL42)
  2-[(3S)-amino-3-carboxypropyl]-L-histidyl-[translation elongation factor 2] + 3 S-adenosyl-L-methionine = diphthine-[translation elongation factor 2] + 3 S-adenosyl-L-homocysteine + 3 H(+) [RHEA:36415]
